Methylamine degradation in Corallococcus coralloides DSM 2259

Class: One-carbon metabolism. Proteins placed by automatic annotation (unreviewed entries).

Other members. Genes: COCOR_04223 (H8MYZ7)
